# Glyoxylate and dicarboxylate metabolism - Vibrio antiquarius
KEGG pathway vex00630
Organism: Vibrio antiquarius (Prokaryotes > Bacteria > other Gammaproteobacteria > Vibrio)
Derived from the reference map by orthology, which does not show that the pathway is active here.
Class: Metabolism > Carbohydrate metabolism

Glyoxylate cycle (module M00012, complete in this genome)
1. Acetyl-CoA + Oxaloacetate <=> Citrate. Citrate + CoA <=> Acetyl-CoA + H2O + Oxaloacetate (R00351, EC 2.3.3.1). Catalysed by citrate synthase: VEA_004117.
2. Citrate <=> cis-Aconitate. Citrate <=> cis-Aconitate + H2O (R01325, EC 4.2.1.3). Catalysed by aconitate hydratase 2 / 2-methylisocitrate dehydratase: VEA_002570.
3. cis-Aconitate <=> Isocitrate. Isocitrate <=> cis-Aconitate + H2O (R01900, EC 4.2.1.3). Catalysed by aconitate hydratase 2 / 2-methylisocitrate dehydratase: VEA_002570.
4. Isocitrate => Glyoxylate. Isocitrate <=> Succinate + Glyoxylate (R00479, EC 4.1.3.1). Catalysed by isocitrate/methylisocitrate lyase: VEA_004371.
5. Acetyl-CoA + Glyoxylate <=> (S)-Malate. (S)-Malate + CoA <=> Acetyl-CoA + H2O + Glyoxylate (R00472, EC 2.3.3.9). Catalysed by malate synthase: VEA_000798, VEA_004372.
6. (S)-Malate <=> Oxaloacetate. (S)-Malate + NAD+ <=> Oxaloacetate + NADH + H+ (R00342, EC 1.1.1.37). Catalysed by malate dehydrogenase: VEA_001676.

Photorespiration (module M00532, partly present)
1. D-Ribulose 1,5-bisphosphate => 2-Phosphoglycolate + 3-Phospho-D-glycerate. Reaction R03140. No gene is listed for this step.
2. 2-Phosphoglycolate => Glycolate. 2-Phosphoglycolate + H2O <=> Glycolate + Orthophosphate (R01334, EC 3.1.3.18). Catalysed by phosphoglycolate phosphatase: VEA_002270.
3. Glycolate + Oxygen <=> Glyoxylate + Hydrogen peroxide. Reaction R00475. No gene is listed for this step.
4. Hydrogen peroxide => Oxygen. 2 Hydrogen peroxide <=> Oxygen + 2 H2O (R00009, EC 1.11.1.6). Catalysed by catalase: VEA_001311.
5. From the product of step 3: Glyoxylate + L-Glutamate => 2-Oxoglutarate + Glycine. Glycine + 2-Oxoglutarate <=> Glyoxylate + L-Glutamate (R00372, EC 2.6.1.44). Catalysed by alanine-glyoxylate transaminase / serine-glyoxylate transaminase / serine-pyruvate transaminase: VEA_002358.
- Alternative to step 5: Glyoxylate => Glycine. L-Alanine + Glyoxylate <=> Pyruvate + Glycine (R00369, EC 2.6.1.44). Catalysed by alanine-glyoxylate transaminase / serine-glyoxylate transaminase / serine-pyruvate transaminase: VEA_002358.
6. Glycine => L-Serine. 5,10-Methylenetetrahydrofolate + Glycine + H2O <=> Tetrahydrofolate + L-Serine (R00945, EC 2.1.2.1). Catalysed by glycine hydroxymethyltransferase: VEA_000232, VEA_004230.
7. L-Serine + Glyoxylate <=> Hydroxypyruvate + Glycine (R00588, EC 2.6.1.45). Catalysed by alanine-glyoxylate transaminase / serine-glyoxylate transaminase / serine-pyruvate transaminase: VEA_002358.
8. Hydroxypyruvate => D-Glycerate. D-Glycerate + NAD+ <=> Hydroxypyruvate + NADH + H+ (R01388, EC 1.1.1.29). Catalysed by glycerate dehydrogenase: VEA_002395.
9. D-Glycerate => 3-Phospho-D-glycerate. Reaction R01514. No gene is listed for this step.
10. From the product of step 7: Glycine => Ammonia. Glycine + Tetrahydrofolate + NAD+ <=> 5,10-Methylenetetrahydrofolate + Ammonia + CO2 + NADH + H+ (R01221, EC 1.4.1.27). Catalysed by glycine cleavage system P protein (glycine dehydrogenase): VEA_000234; dihydrolipoyl dehydrogenase: VEA_002318, VEA_002552; glycine cleavage system T protein (aminomethyltransferase): VEA_000230; glycine cleavage system H protein: VEA_000233.

Further reactions
- Acetyl-CoA => Acetoacetyl-CoA. 2 Acetyl-CoA <=> CoA + Acetoacetyl-CoA (R00238, EC 2.3.1.9). Catalysed by acetyl-CoA C-acetyltransferase: VEA_000375, VEA_001545, VEA_000519.
- Acetoacetyl-CoA => (R)-3-Hydroxybutanoyl-CoA. (R)-3-Hydroxybutanoyl-CoA + NADP+ <=> Acetoacetyl-CoA + NADPH + H+ (R01977, EC 1.1.1.36). Catalysed by acetoacetyl-CoA reductase: VEA_000520.
- Formate <=> CO2. Formate + NAD+ <=> H+ + CO2 + NADH (R00519, EC 1.17.1.9). Catalysed by formate dehydrogenase major subunit: VEA_003494, VEA_001399; formate dehydrogenase iron-sulfur subunit: VEA_003493; formate dehydrogenase subunit gamma: VEA_003492.
- Glycolate <=> Glyoxylate. Glycolate + NAD+ <=> Glyoxylate + NADH + H+ (R00717, EC 1.1.1.29). Catalysed by glycerate dehydrogenase: VEA_002395.
- L-Glutamate => L-Glutamine. ATP + L-Glutamate + Ammonia <=> ADP + Orthophosphate + L-Glutamine (R00253, EC 6.3.1.2). Catalysed by glutamine synthetase: VEA_001905.
- D-Glycerate => 2-Phospho-D-glycerate. D-Glycerate + ATP <=> 2-Phospho-D-glycerate + ADP (R08572, EC 2.7.1.165). Catalysed by glycerate 2-kinase: VEA_000882.
- Acetate => Acetyl-CoA. ATP + Acetate + CoA <=> AMP + Diphosphate + Acetyl-CoA (R00235, EC 6.2.1.1). Catalysed by acetyl-CoA synthetase: VEA_002199.
- 4-Hydroxy-2-oxoglutarate <=> Pyruvate + Glyoxylate (R00470, EC 4.1.3.42). Catalysed by 2-dehydro-3-deoxyphosphogluconate aldolase / (4S)-4-hydroxy-2-oxoglutarate aldolase: VEA_000917, VEA_001957.
- N-Formylderivatives => Formate. 10-Formyltetrahydrofolate + H2O <=> Formate + Tetrahydrofolate (R00944, EC 3.5.1.10). Catalysed by formyltetrahydrofolate deformylase: VEA_004096.

Modules complete in this genome
- Glyoxylate cycle (M00012)
- Glycine cleavage system (M00621)
